Biotin biosynthesis in Oricola thermophila MEBiC13590

Genome GCF_013358405.1 (Alphaproteobacteria); 5 of 8 orthologous groups present.

- UbiE, Ubiquinone/menaquinone biosynthesis C-methylase UbiE/MenG (COG2226): HTY61_RS02240 (WP_175275262.1, 299 aa), HTY61_RS02285 (WP_175275271.1, 221 aa), HTY61_RS07910 (WP_175276276.1, 339 aa), HTY61_RS10315 (WP_175276709.1, 201 aa), HTY61_RS15450 (WP_175277640.1, 260 aa), HTY61_RS15805 (WP_246272830.1, 230 aa), HTY61_RS17615 (WP_175278025.1, 247 aa), HTY61_RS18025 (WP_175278631.1, 283 aa)
- CypX, Cytochrome P450 (COG2124; EC 1.14.14.46): HTY61_RS00355 (WP_175274922.1, 784 aa), HTY61_RS15295 (WP_175277613.1, 468 aa)
  a C2-C8-saturated long-chain fatty acyl-[ACP] + 2 reduced [flavodoxin] + 3 O2 = 6-carboxyhexanoyl-[ACP] + a fatty aldehyde + 2 oxidized [flavodoxin] + 3 H2O + 3 H(+)
- BioF, 7-keto-8-aminopelargonate synthetase (COG0156; EC 2.3.1.47): HTY61_RS03345 (WP_175275470.1, 405 aa), HTY61_RS10400 (WP_197945302.1, 405 aa)
  6-carboxyhexanoyl-[ACP] + L-alanine + H(+) = (8S)-8-amino-7-oxononanoate + holo-[ACP] + CO2
- BioA, Adenosylmethionine-8-amino-7-oxononanoate aminotransferase (COG0161; EC 2.6.1.62): HTY61_RS02345 (WP_175275283.1, 461 aa), HTY61_RS03210 (WP_175275445.1, 441 aa), HTY61_RS12375 (WP_175277085.1, 439 aa), HTY61_RS13195 (WP_175277237.1, 458 aa)
  (8S)-8-amino-7-oxononanoate + S-adenosyl-L-methionine = S-adenosyl-4-methylsulfanyl-2-oxobutanoate + (7R,8S)-7,8-diammoniononanoate
- BirA2, Biotin-protein ligase (COG0340; EC 6.3.4.15): HTY61_RS05560 (WP_246272940.1, 267 aa)
  biotin + L-lysyl-[protein] + ATP = N(6)-biotinyl-L-lysyl-[protein] + AMP + diphosphate + H(+)
Not found in this genome: BioW (COG1424), BioD (COG0132), BioB (COG0502)
